# Acarbose and validamycin biosynthesis - Dyella kyungheensis
KEGG pathway dky00525
Organism: Dyella kyungheensis (Prokaryotes > Bacteria > other Gammaproteobacteria > Dyella)
The steps and any description are KEGG's general ones. This genome's genes are matched to them by orthology.
Only part of this genome's gene assignments is listed here.
Class: Metabolism > Biosynthesis of other secondary metabolites

Reactions:
* dTDP-glucose => dTDP-4-oxo-6-deoxy-D-glucose. dTDP-glucose <=> dTDP-4-oxo-6-deoxy-D-glucose + H2O (R06513, EC 4.2.1.46). Catalysed by dTDP-glucose 4,6-dehydratase: rfbB (ACN9MB_04140).
